# Selenocompound metabolism - Thermotoga maritima MSB8
KEGG pathway tma00450
Organism: Thermotoga maritima MSB8 (Prokaryotes > Bacteria > Thermotogota > Thermotoga)
The steps and any description are KEGG's general ones. This genome's genes are matched to them by orthology.
Class: Metabolism > Metabolism of other amino acids

Reactions:
  L-Selenocysteine => L-Alanine + Hydrogen selenide. L-Selenocysteine + Reduced acceptor <=> Hydrogen selenide + L-Alanine + Acceptor (R03599, EC 4.4.1.16). Catalysed by cysteine desulfurase / selenocysteine lyase: TM1371.
  Selenohomocysteine => L-Selenomethionine. Selenohomocysteine + 5-Methyltetrahydropteroyltri-L-glutamate <=> L-Selenomethionine + Tetrahydropteroyltri-L-glutamate (R09365, EC 2.1.1.13, 2.1.1.14). Catalysed by 5-methyltetrahydrofolate--homocysteine methyltransferase: TM0268; 5-methyltetrahydropteroyltriglutamate--homocysteine methyltransferase: TM1286.
  L-Selenomethionine => Selenomethionyl-tRNA(Met). ATP + L-Selenomethionine + tRNA(Met) <=> AMP + Diphosphate + Selenomethionyl-tRNA(Met) (R04773, EC 6.1.1.10). Catalysed by methionyl-tRNA synthetase: TM1085.
  Selenite => Hydrogen selenide. Hydrogen selenide + 3 NADP+ + 3 H2O <=> Selenite + 3 NADPH + 5 H+ (R03596, EC 1.8.1.9). Catalysed by thioredoxin reductase (NADPH): TM0134, TM0869.
  Methylselenic acid => Methaneselenol. 2 NADPH + 2 H+ + Methylselenic acid <=> 2 NADP+ + 2 H2O + Methaneselenol (R09372, EC 1.8.1.9). Catalysed by thioredoxin reductase (NADPH): TM0134, TM0869.
